Carbon fixation in photosynthetic organisms - Microbispora hainanensis
KEGG pathway mhai00710
Organism: Microbispora hainanensis (Prokaryotes > Bacteria > Actinomycetota > Microbispora)
Projected from a reference pathway through KEGG orthologs, so not all of it need apply to this organism.
Class: Metabolism > Energy metabolism

CAM (Crassulacean acid metabolism), dark (module M00168, complete in this genome)
(1) Phosphoenolpyruvate + CO2 => Oxaloacetate. Orthophosphate + Oxaloacetate <=> H2O + Phosphoenolpyruvate + CO2 (R00345, EC 4.1.1.31). Catalysed by phosphoenolpyruvate carboxylase: OHB01_17180.
(2) Oxaloacetate => (S)-Malate. (S)-Malate + NAD+ <=> Oxaloacetate + NADH + H+ (R00342, EC 1.1.1.37). Catalysed by malate dehydrogenase: OHB01_01450.

Reductive pentose phosphate cycle (Calvin cycle) (module M00165, partly present)
(1) CO2 + D-Ribulose 1,5-bisphosphate => 3-Phospho-D-glycerate. Reaction R00024. No gene is listed for this step.
(2) 3-Phospho-D-glycerate => 3-Phospho-D-glyceroyl phosphate. ATP + 3-Phospho-D-glycerate <=> ADP + 3-Phospho-D-glyceroyl phosphate (R01512, EC 2.7.2.3). Catalysed by phosphoglycerate kinase: OHB01_34735.
(3) 3-Phospho-D-glyceroyl phosphate => D-Glyceraldehyde 3-phosphate. D-Glyceraldehyde 3-phosphate + Orthophosphate + NAD+ <=> 3-Phospho-D-glyceroyl phosphate + NADH + H+ (R01061, EC 1.2.1.12). Catalysed by glyceraldehyde 3-phosphate dehydrogenase (phosphorylating): gap (OHB01_31995), gap (OHB01_34740).
(4) D-Glyceraldehyde 3-phosphate <=> Glycerone phosphate (R01015, EC 5.3.1.1). Catalysed by triosephosphate isomerase (TIM): tpiA (OHB01_34730).
(5) D-Glyceraldehyde 3-phosphate + Glycerone phosphate => D-Fructose 1,6-bisphosphate. D-Fructose 1,6-bisphosphate <=> Glycerone phosphate + D-Glyceraldehyde 3-phosphate (R01068, EC 4.1.2.13). Catalysed by fructose-bisphosphate aldolase, class II: fbaA (OHB01_12210).
(6) D-Fructose 1,6-bisphosphate => D-Fructose 6-phosphate. D-Fructose 1,6-bisphosphate + H2O <=> D-Fructose 6-phosphate + Orthophosphate (R00762, EC 3.1.3.11). Catalysed by fructose-1,6-bisphosphatase II: glpX (OHB01_04815).
(7) D-Fructose 6-phosphate + D-Glyceraldehyde 3-phosphate <=> D-Erythrose 4-phosphate + D-Xylulose 5-phosphate (R01067, EC 2.2.1.1). Catalysed by transketolase: OHB01_02240, tkt (OHB01_34655).
(8) D-Erythrose 4-phosphate + Glycerone phosphate => Sedoheptulose 1,7-bisphosphate. Sedoheptulose 1,7-bisphosphate <=> Glycerone phosphate + D-Erythrose 4-phosphate (R01829, EC 4.1.2.13). Catalysed by fructose-bisphosphate aldolase, class II: fbaA.
(9) From the product of step 7: D-Erythrose 4-phosphate + D-Fructose 6-phosphate => Sedoheptulose 7-phosphate + D-Glyceraldehyde 3-phosphate. Sedoheptulose 7-phosphate + D-Glyceraldehyde 3-phosphate <=> D-Erythrose 4-phosphate + D-Fructose 6-phosphate (R08575, EC 2.2.1.2). Catalysed by transaldolase: tal (OHB01_34660).
(10) From the product of step 8: Sedoheptulose 1,7-bisphosphate => Sedoheptulose 7-phosphate. Reaction R01845. No gene is listed for this step.
(11) Sedoheptulose 7-phosphate + D-Glyceraldehyde 3-phosphate <=> D-Ribose 5-phosphate + D-Xylulose 5-phosphate (R01641, EC 2.2.1.1). Catalysed by transketolase: OHB01_02240, tkt.
(12) D-Ribose 5-phosphate <=> D-Ribulose 5-phosphate (R01056, EC 5.3.1.6). Catalysed by ribose 5-phosphate isomerase B: OHB01_00155, OHB01_06725.
(13) From the product of step 11: D-Xylulose 5-phosphate => D-Ribulose 5-phosphate. D-Ribulose 5-phosphate <=> D-Xylulose 5-phosphate (R01529, EC 5.1.3.1). Catalysed by ribulose-phosphate 3-epimerase: rpe (OHB01_23975).
(14) D-Ribulose 5-phosphate => D-Ribulose 1,5-bisphosphate. Reaction R01523. No gene is listed for this step.

Further reactions
- Pyruvate => Phosphoenolpyruvate. ATP + Pyruvate + Orthophosphate <=> AMP + Phosphoenolpyruvate + Diphosphate (R00206, EC 2.7.9.1). Catalysed by pyruvate, orthophosphate dikinase: ppdK (OHB01_22470).

Modules complete in this genome
- CAM (Crassulacean acid metabolism), dark (M00168)
